Organism: Acinetobacter schindleri NIPH 900. Proteins placed by automatic annotation (unreviewed entries).

Sub-pathway: L-glutamate 5-semialdehyde from L-glutamate
Step 1 of 2: glutamate 5-kinase (EC 2.7.2.11). Genes: proB (F965_02916, N8XS77)
  L-glutamate + ATP = L-glutamyl 5-phosphate + ADP [RHEA:14877]
Step 2 of 2: glutamate-5-semialdehyde dehydrogenase (EC 1.2.1.41). Genes: proA (F965_00813, N8Y335)
  L-glutamate 5-semialdehyde + phosphate + NADP(+) = L-glutamyl 5-phosphate + NADPH + H(+) [RHEA:19541]

Sub-pathway: L-proline from L-glutamate 5-semialdehyde
Step 1 of 1: pyrroline-5-carboxylate reductase (EC 1.5.1.2). Genes: proC (F965_00700, N8WNF6)
  L-proline + NADP(+) = (S)-1-pyrroline-5-carboxylate + NADPH + 2 H(+) [RHEA:14109]
  L-proline + NAD(+) = (S)-1-pyrroline-5-carboxylate + NADH + 2 H(+) [RHEA:14105]

Pathway: L-proline biosynthesis (amino-acid biosynthesis) in Acinetobacter schindleri NIPH 900.
